Organism: Manihot esculenta
Source: MapMan bin assignment (MapMan store resource 540)

Genes assigned to this bin (10):
LOC110627159 LOC110602396 LOC110610793 manes.12g041400 LOC110604017 LOC110613719 LOC110630260 LOC110612181 LOC110610685 LOC110625081

MapMan bin: Vesicle trafficking > multi-pathway trafficking regulation > target membrane fusion > SNARE membrane fusion complexes > R-type SNARE longin components > VAMP7-group component
Identifier: 22.5.3.1.5.1
Parent bin: Vesicle trafficking > multi-pathway trafficking regulation > target membrane fusion > SNARE membrane fusion complexes > R-type SNARE longin components
